Inositol phosphate metabolism - Mesocricetus auratus (golden hamster)
KEGG pathway maua00562
Organism: Mesocricetus auratus (golden hamster) (Eukaryotes > Animals > Mammals > Rodents)
Derived from the reference map by orthology, which does not show that the pathway is active here.
Class: Metabolism > Carbohydrate metabolism

Inositol phosphate metabolism, PI=> PIP2 => Ins(1,4,5)P3 => Ins(1,3,4,5)P4 (module M00130, complete in this genome)
Step 1: 1-Phosphatidyl-D-myo-inositol => 1-Phosphatidyl-1D-myo-inositol 4-phosphate. ATP + 1-Phosphatidyl-D-myo-inositol <=> ADP + 1-Phosphatidyl-1D-myo-inositol 4-phosphate (R03361, EC 2.7.1.67). Catalysed by phosphatidylinositol 4-kinase A: Pi4ka (101823835); phosphatidylinositol 4-kinase type 2: Pi4k2a (101823324), Pi4k2b (101843846); phosphatidylinositol 4-kinase B: Pi4kb (101832833).
Step 2: 1-Phosphatidyl-1D-myo-inositol 4-phosphate => 1-Phosphatidyl-D-myo-inositol 4,5-bisphosphate. ATP + 1-Phosphatidyl-1D-myo-inositol 4-phosphate <=> ADP + 1-Phosphatidyl-D-myo-inositol 4,5-bisphosphate (R03469, EC 2.7.1.68). Catalysed by 1-phosphatidylinositol-4-phosphate 5-kinase: Pip5k1b (101829744), Pip5k1c (101836144), Pip5k1a (106022343); phosphatidylinositol-4-phosphate 5-kinase-like protein 1: Pip5kl1 (121136051), 121138360.
Step 3: 1-Phosphatidyl-D-myo-inositol 4,5-bisphosphate => D-myo-Inositol 1,4,5-trisphosphate. 1-Phosphatidyl-D-myo-inositol 4,5-bisphosphate + H2O <=> D-myo-Inositol 1,4,5-trisphosphate + 1,2-Diacyl-sn-glycerol (R03435, EC 3.1.4.11). Catalysed by phosphatidylinositol phospholipase C, gamma-1: Plcg1 (101824564); phosphatidylinositol phospholipase C, delta: Plcd3 (101823723), Plcd1 (101829109), Plcd4 (101832098); phosphatidylinositol phospholipase C, beta: Plcb1 (101830949), Plcb3 (101834401), Plcb4 (101834708), Plcb2 (101842030); phosphatidylinositol phospholipase C, gamma-2: Plcg2 (101831758); phosphatidylinositol phospholipase C, epsilon: Plce1 (101832834); phosphatidylinositol phospholipase C, zeta: Plcz1 (101829797); phosphatidylinositol phospholipase C, eta: Plch1 (101828294), Plch2 (101839143).
Step 4: D-myo-Inositol 1,4,5-trisphosphate => 1D-myo-Inositol 1,3,4,5-tetrakisphosphate. ATP + D-myo-Inositol 1,4,5-trisphosphate <=> ADP + 1D-myo-Inositol 1,3,4,5-tetrakisphosphate (R03433, EC 2.7.1.127). Catalysed by 1D-myo-inositol-triphosphate 3-kinase: Itpkc (101824042), Itpkb (101834744), Itpka (101834939).

Inositol phosphate metabolism, Ins(1,3,4,5)P4 => Ins(1,3,4)P3 => myo-inositol (module M00131, complete in this genome)
Step 1: 1D-myo-Inositol 1,3,4,5-tetrakisphosphate => 1D-myo-Inositol 1,3,4-trisphosphate. 1D-myo-Inositol 1,3,4,5-tetrakisphosphate + H2O <=> 1D-myo-Inositol 1,3,4-trisphosphate + Orthophosphate (R03430, EC 3.1.3.56). Catalysed by inositol polyphosphate 5-phosphatase INPP5A: Inpp5a (101830376); inositol polyphosphate 5-phosphatase INPP5J/K: Inpp5k (101826773), Inpp5j (101831742).
Step 2: 1D-myo-Inositol 1,3,4-trisphosphate => D-myo-Inositol 3,4-bisphosphate. 1D-myo-Inositol 1,3,4-trisphosphate + H2O <=> D-myo-Inositol 3,4-bisphosphate + Orthophosphate (R03427, EC 3.1.3.57). Catalysed by inositol polyphosphate 1-phosphatase: Inpp1 (101826407).
Step 3: D-myo-Inositol 3,4-bisphosphate => 1D-myo-Inositol 3-phosphate. D-myo-Inositol 3,4-bisphosphate + H2O <=> 1D-myo-Inositol 3-phosphate + Orthophosphate (R04372, EC 3.1.3.66). Catalysed by inositol polyphosphate-4-phosphatase: Inpp4a (101832286), Inpp4b (101837076).
Step 4: 1D-myo-Inositol 3-phosphate => myo-Inositol. 1D-myo-Inositol 3-phosphate + H2O <=> myo-Inositol + Orthophosphate (R01187, EC 3.1.3.25). Catalysed by myo-inositol-1(or 4)-monophosphatase: Impa2 (101829892), Impa1 (101841518).

Inositol phosphate metabolism, Ins(1,3,4)P3 => phytate (module M00132, complete in this genome)
Step 1: 1D-myo-Inositol 1,3,4-trisphosphate => 1D-myo-Inositol 1,3,4,6-tetrakisphosphate. ATP + 1D-myo-Inositol 1,3,4-trisphosphate <=> ADP + 1D-myo-Inositol 1,3,4,6-tetrakisphosphate (R03429, EC 2.7.1.159). Catalysed by inositol-1,3,4-trisphosphate 5/6-kinase / inositol-tetrakisphosphate 1-kinase: Itpk1 (101823265).
Step 2: 1D-myo-Inositol 1,3,4,6-tetrakisphosphate => 1D-myo-Inositol 1,3,4,5,6-pentakisphosphate. ATP + 1D-myo-Inositol 1,3,4,6-tetrakisphosphate <=> ADP + 1D-myo-Inositol 1,3,4,5,6-pentakisphosphate (R03478, EC 2.7.1.140). Catalysed by inositol-polyphosphate multikinase: Ipmk (101827920).
Step 3: 1D-myo-Inositol 1,3,4,5,6-pentakisphosphate => Phytic acid. Phytic acid + ADP <=> 1D-myo-Inositol 1,3,4,5,6-pentakisphosphate + ATP (R05202, EC 2.7.1.158). Catalysed by inositol-pentakisphosphate 2-kinase: Ippk (101834689).

Further reactions
- 1-Phosphatidyl-D-myo-inositol => Inositol 1-phosphate. 1-Phosphatidyl-D-myo-inositol + H2O <=> Inositol 1-phosphate + 1,2-Diacyl-sn-glycerol (R03332, EC 3.1.4.11). Catalysed by phosphatidylinositol phospholipase C, gamma-1: Plcg1; phosphatidylinositol phospholipase C, delta: Plcd3, Plcd1, Plcd4; phosphatidylinositol phospholipase C, beta: Plcb1, Plcb3, Plcb4, Plcb2; phosphatidylinositol phospholipase C, gamma-2: Plcg2; phosphatidylinositol phospholipase C, epsilon: Plce1; phosphatidylinositol phospholipase C, zeta: Plcz1; phosphatidylinositol phospholipase C, eta: Plch1, Plch2.
- Inositol 1-phosphate => myo-Inositol. Inositol 1-phosphate + H2O <=> myo-Inositol + Orthophosphate (R01185, EC 3.1.3.25). Catalysed by myo-inositol-1(or 4)-monophosphatase: Impa2, Impa1.
- 3-Oxopropanoate => Acetyl-CoA. 3-Oxopropanoate + CoA + NAD+ <=> Acetyl-CoA + CO2 + NADH + H+ (R00705, EC 1.2.1.18, 1.2.1.27). Catalysed by malonate-semialdehyde dehydrogenase (acetylating) / methylmalonate-semialdehyde dehydrogenase: Aldh6a1 (101836416).
- 3-Oxopropanoate => Acetyl-CoA. 3-Oxopropanoate + CoA + NADP+ <=> Acetyl-CoA + CO2 + NADPH + H+ (R00706, EC 1.2.1.18). Catalysed by malonate-semialdehyde dehydrogenase (acetylating) / methylmalonate-semialdehyde dehydrogenase: Aldh6a1.
- Glycerone phosphate => D-Glyceraldehyde 3-phosphate. D-Glyceraldehyde 3-phosphate <=> Glycerone phosphate (R01015, EC 5.3.1.1). Catalysed by triosephosphate isomerase (TIM): Tpi1 (101843280).
- myo-Inositol => D-Glucuronate. myo-Inositol + Oxygen <=> D-Glucuronate + H2O (R01184, EC 1.13.99.1). Catalysed by inositol oxygenase: Miox (101835392), 101842482.
- myo-Inositol => 1-Phosphatidyl-D-myo-inositol. CDP-diacylglycerol + myo-Inositol <=> CMP + 1-Phosphatidyl-D-myo-inositol (R01802, EC 2.7.8.11). Catalysed by CDP-diacylglycerol--inositol 3-phosphatidyltransferase: Cdipt (101834408).
- 1-Phosphatidyl-D-myo-inositol => 1-Phosphatidyl-1D-myo-inositol 3-phosphate. ATP + 1-Phosphatidyl-D-myo-inositol <=> ADP + 1-Phosphatidyl-1D-myo-inositol 3-phosphate (R03362, EC 2.7.1.137, 2.7.1.154). Catalysed by phosphatidylinositol 3-kinase: Pik3c3 (101833643); phosphatidylinositol-4-phosphate 3-kinase: Pik3c2b (101825834), Pik3c2g (101829525), Pik3c2a (101837166).
- 1-Phosphatidyl-1D-myo-inositol 3-phosphate => 1-Phosphatidyl-D-myo-inositol. 1-Phosphatidyl-1D-myo-inositol 3-phosphate + H2O <=> 1-Phosphatidyl-D-myo-inositol + Orthophosphate (R03363, EC 3.1.3.64, 3.1.3.67). Catalysed by myotubularin: Mtm1 (101827985); phosphatidylinositol-3,4,5-trisphosphate 3-phosphatase and dual-specificity protein phosphatase PTEN: Pten (101825008).
- Phosphatidylinositol-3,4,5-trisphosphate => 1-Phosphatidyl-D-myo-inositol 4,5-bisphosphate. Phosphatidylinositol-3,4,5-trisphosphate + H2O <=> 1-Phosphatidyl-D-myo-inositol 4,5-bisphosphate + Orthophosphate (R04513, EC 3.1.3.67). Catalysed by phosphatidylinositol-3,4,5-trisphosphate 3-phosphatase and dual-specificity protein phosphatase PTEN: Pten.
- 1-Phosphatidyl-D-myo-inositol 4,5-bisphosphate => 1-Phosphatidyl-1D-myo-inositol 4-phosphate. 1-Phosphatidyl-D-myo-inositol 4,5-bisphosphate + H2O <=> 1-Phosphatidyl-1D-myo-inositol 4-phosphate + Orthophosphate (R04404, EC 3.1.3.36). Catalysed by inositol polyphosphate 5-phosphatase INPP5B/F: Ocrl (101829269), Inpp5b (101840967); inositol polyphosphate 5-phosphatase INPP5E: Inpp5e (101838360); synaptojanin: Synj1 (101829891), Synj2 (101831723).
- 1-Phosphatidyl-1D-myo-inositol 4-phosphate => 1-Phosphatidyl-1D-myo-inositol 3,4-bisphosphate. ATP + 1-Phosphatidyl-1D-myo-inositol 4-phosphate <=> ADP + 1-Phosphatidyl-1D-myo-inositol 3,4-bisphosphate (R05795, EC 2.7.1.154). Catalysed by phosphatidylinositol-4-phosphate 3-kinase: Pik3c2b, Pik3c2g, Pik3c2a.
- 1-Phosphatidyl-1D-myo-inositol 3,4-bisphosphate => 1-Phosphatidyl-1D-myo-inositol 3-phosphate. 1-Phosphatidyl-1D-myo-inositol 3,4-bisphosphate + H2O <=> 1-Phosphatidyl-1D-myo-inositol 3-phosphate + Orthophosphate (R07299, EC 3.1.3.66). Catalysed by inositol polyphosphate-4-phosphatase: Inpp4a, Inpp4b.
- 1-Phosphatidyl-1D-myo-inositol 3-phosphate => 1-Phosphatidyl-1D-myo-inositol 3,5-bisphosphate. ATP + 1-Phosphatidyl-1D-myo-inositol 3-phosphate <=> ADP + 1-Phosphatidyl-1D-myo-inositol 3,5-bisphosphate (R05802, EC 2.7.1.150). Catalysed by 1-phosphatidylinositol-3-phosphate 5-kinase: Pikfyve (101835492).
- 1-Phosphatidyl-1D-myo-inositol 3,5-bisphosphate => 1-Phosphatidyl-1D-myo-inositol 5-phosphate. 1-Phosphatidyl-1D-myo-inositol 3,5-bisphosphate + H2O <=> 1-Phosphatidyl-1D-myo-inositol 5-phosphate + Orthophosphate (R10928, EC 3.1.3.95). Catalysed by myotubularin: Mtm1; myotubularin-related protein 1/2: Mtmr2 (101827165), Mtmr1 (101827727); myotubularin-related protein 3/4: Mtmr4 (101835253), Mtmr3 (101838567); myotubularin-related protein 6/7/8: Mtmr6 (101837333), Mtmr7 (101838915); myotubularin-related protein 14: Mtmr14 (101831459).
- 1-Phosphatidyl-1D-myo-inositol 5-phosphate => 1-Phosphatidyl-D-myo-inositol 4,5-bisphosphate. ATP + 1-Phosphatidyl-1D-myo-inositol 5-phosphate <=> ADP + 1-Phosphatidyl-D-myo-inositol 4,5-bisphosphate (R05803, EC 2.7.1.149). Catalysed by 1-phosphatidylinositol-5-phosphate 4-kinase: Pip4k2c (101836309), Pip4k2b (101843494), Pip4k2a (101844226), 121138602.
- 1-Phosphatidyl-D-myo-inositol 4,5-bisphosphate => Phosphatidylinositol-3,4,5-trisphosphate. ATP + 1-Phosphatidyl-D-myo-inositol 4,5-bisphosphate <=> ADP + Phosphatidylinositol-3,4,5-trisphosphate (R04545, EC 2.7.1.153). Catalysed by phosphatidylinositol-4,5-bisphosphate 3-kinase catalytic subunit alpha/beta/delta: Pik3cb (101823280), Pik3cd (101828739), Pik3ca (101843471); phosphatidylinositol-4,5-bisphosphate 3-kinase catalytic subunit gamma: Pik3cg (101833768).
- Phosphatidylinositol-3,4,5-trisphosphate => 1-Phosphatidyl-1D-myo-inositol 3,4-bisphosphate. Phosphatidylinositol-3,4,5-trisphosphate + H2O <=> 1-Phosphatidyl-1D-myo-inositol 3,4-bisphosphate + Orthophosphate (R09827, EC 3.1.3.36, 3.1.3.86). Catalysed by inositol polyphosphate 5-phosphatase INPP5B/F: Ocrl, Inpp5b; phosphatidylinositol-3,4,5-trisphosphate 5-phosphatase 1: Inpp5d (101830727); phosphatidylinositol-3,4,5-trisphosphate 5-phosphatase 2: Inppl1 (101841189); inositol polyphosphate 5-phosphatase INPP5E: Inpp5e; synaptojanin: Synj1, Synj2.
- 1-Phosphatidyl-1D-myo-inositol 3,5-bisphosphate => 1-Phosphatidyl-1D-myo-inositol 3-phosphate. 1-Phosphatidyl-1D-myo-inositol 3,5-bisphosphate + H2O <=> 1-Phosphatidyl-1D-myo-inositol 3-phosphate + Orthophosphate (R12124, EC 3.1.3.-). Catalysed by phosphatidylinositol 3,5-bisphosphate 5-phosphatase: Fig4 (101830436).
- 1-Phosphatidyl-1D-myo-inositol 4-phosphate => 1-Phosphatidyl-D-myo-inositol. 1-Phosphatidyl-1D-myo-inositol 4-phosphate + H2O <=> 1-Phosphatidyl-D-myo-inositol + Orthophosphate (R11680, EC 3.1.3.-). Catalysed by phosphatidylinositol 4-phosphatase: Sacm1l (101835803); phosphatidylinositol 4-phosphatase: Inpp5f (101840701).
- D-myo-Inositol 1,4,5-trisphosphate => 1D-myo-Inositol 1,4-bisphosphate. D-myo-Inositol 1,4,5-trisphosphate + H2O <=> 1D-myo-Inositol 1,4-bisphosphate + Orthophosphate (R03394, EC 3.1.3.56). Catalysed by inositol polyphosphate 5-phosphatase INPP5A: Inpp5a; inositol polyphosphate 5-phosphatase INPP5J/K: Inpp5k, Inpp5j.
- 1D-myo-Inositol 1,4-bisphosphate => myo-Inositol 4-phosphate. 1D-myo-Inositol 1,4-bisphosphate + H2O <=> myo-Inositol 4-phosphate + Orthophosphate (R03393, EC 3.1.3.57). Catalysed by inositol polyphosphate 1-phosphatase: Inpp1.
- myo-Inositol 4-phosphate => myo-Inositol. myo-Inositol 4-phosphate + H2O <=> myo-Inositol + Orthophosphate (R01186, EC 3.1.3.25). Catalysed by myo-inositol-1(or 4)-monophosphatase: Impa2, Impa1.
- D-myo-Inositol 1,4,5-trisphosphate => 1D-myo-Inositol 1,4,5,6-tetrakisphosphate. ATP + D-myo-Inositol 1,4,5-trisphosphate <=> ADP + 1D-myo-Inositol 1,4,5,6-tetrakisphosphate (R05800, EC 2.7.1.151). Catalysed by inositol-polyphosphate multikinase: Ipmk.
- 1D-myo-Inositol 1,4,5,6-tetrakisphosphate => 1D-myo-Inositol 1,3,4,5,6-pentakisphosphate. ATP + 1D-myo-Inositol 1,4,5,6-tetrakisphosphate <=> ADP + 1D-myo-Inositol 1,3,4,5,6-pentakisphosphate (R05801, EC 2.7.1.151). Catalysed by inositol-polyphosphate multikinase: Ipmk.
- 1D-myo-Inositol 1,3,4,5-tetrakisphosphate => D-myo-Inositol 1,4,5-trisphosphate. 1D-myo-Inositol 1,3,4,5-tetrakisphosphate + H2O <=> D-myo-Inositol 1,4,5-trisphosphate + Orthophosphate (R03434, EC 3.1.3.62). Catalysed by multiple inositol-polyphosphate phosphatase / 2,3-bisphosphoglycerate 3-phosphatase: Minpp1 (101825526).
- 1D-myo-Inositol 1,3,4-trisphosphate => 1D-myo-Inositol 1,3,4,5-tetrakisphosphate. ATP + 1D-myo-Inositol 1,3,4-trisphosphate <=> ADP + 1D-myo-Inositol 1,3,4,5-tetrakisphosphate (R03428, EC 2.7.1.159). Catalysed by inositol-1,3,4-trisphosphate 5/6-kinase / inositol-tetrakisphosphate 1-kinase: Itpk1.
- Phytic acid => 1-Diphosinositol pentakisphosphate. ATP + Phytic acid <=> ADP + 1-Diphosinositol pentakisphosphate (R05799, EC 2.7.4.24). Catalysed by inositol-hexakisphosphate/diphosphoinositol-pentakisphosphate 1-kinase: Ppip5k2 (101834080), Ppip5k1 (101838924).
- 1-Diphosinositol pentakisphosphate => 1D-myo-Inositol 1,5-bis(diphosphate) 2,3,4,6-tetrakisphosphate. ATP + 1-Diphosinositol pentakisphosphate <=> ADP + 1D-myo-Inositol 1,5-bis(diphosphate) 2,3,4,6-tetrakisphosphate (R10548, EC 2.7.4.21). Catalysed by inositol-hexakisphosphate 5-kinase: Ip6k2 (101823291), Ip6k1 (101836289), Ip6k3 (101838969).
- Phytic acid => 5-PP-InsP5. ATP + Phytic acid <=> ADP + 5-PP-InsP5 (R09087, EC 2.7.4.21). Catalysed by inositol-hexakisphosphate 5-kinase: Ip6k2, Ip6k1, Ip6k3.
- 5-PP-InsP5 => 1D-myo-Inositol 1,5-bis(diphosphate) 2,3,4,6-tetrakisphosphate. ATP + 5-PP-InsP5 <=> ADP + 1D-myo-Inositol 1,5-bis(diphosphate) 2,3,4,6-tetrakisphosphate (R08964, EC 2.7.4.24). Catalysed by inositol-hexakisphosphate/diphosphoinositol-pentakisphosphate 1-kinase: Ppip5k2, Ppip5k1.
- D-myo-Inositol 1,3-bisphosphate => Inositol 1-phosphate. D-myo-Inositol 1,3-bisphosphate + H2O <=> Inositol 1-phosphate + Orthophosphate (R03330, EC 3.1.3.64). Catalysed by myotubularin: Mtm1.
- 1D-myo-Inositol 3,4,5,6-tetrakisphosphate <=> 1D-myo-Inositol 1,3,4,5,6-pentakisphosphate. ATP + 1D-myo-Inositol 3,4,5,6-tetrakisphosphate <=> ADP + 1D-myo-Inositol 1,3,4,5,6-pentakisphosphate (R03479, EC 2.7.1.134). Catalysed by inositol-1,3,4-trisphosphate 5/6-kinase / inositol-tetrakisphosphate 1-kinase: Itpk1.
- D-Glucose 6-phosphate <=> 1D-myo-Inositol 3-phosphate (R07324, EC 5.5.1.4). Catalysed by myo-inositol-1-phosphate synthase: Isyna1 (101831100).

Modules complete in this genome
- Inositol phosphate metabolism, PI=> PIP2 => Ins(1,4,5)P3 => Ins(1,3,4,5)P4 (M00130)
- Inositol phosphate metabolism, Ins(1,3,4,5)P4 => Ins(1,3,4)P3 => myo-inositol (M00131)
- Inositol phosphate metabolism, Ins(1,3,4)P3 => phytate (M00132)
